Organism: Sedimentibacter saalensis. Proteins placed by automatic annotation (unreviewed entries).

Sub-pathway: AMP from IMP
Step 1 of 2: adenylosuccinate synthase (EC 6.3.4.4). Genes: purA (LY60_02514, A0A562J736)
  IMP + L-aspartate + GTP = N(6)-(1,2-dicarboxyethyl)-AMP + GDP + phosphate + 2 H(+) [RHEA:15753]
Step 2 of 2: adenylosuccinate lyase (EC 4.3.2.2). Genes: LY60_00652 (A0A562JHV3)
  N(6)-(1,2-dicarboxyethyl)-AMP = fumarate + AMP [RHEA:16853]
  (2S)-2-[5-amino-1-(5-phospho-beta-D-ribosyl)imidazole-4-carboxamido]succinate = 5-amino-1-(5-phospho-beta-D-ribosyl)imidazole-4-carboxamide + fumarate [RHEA:23920]

Pathway: AMP biosynthesis via de novo pathway (purine metabolism) in Sedimentibacter saalensis.
